A KEGG organism pathway
Organism: Nitrosococcus watsonii (Prokaryotes > Bacteria > other Gammaproteobacteria > Nitrosococcus)
Genes are placed on KEGG's reference pathway by orthology. The organism may not use every step.

[Reaction sequence 1]
Step 1: L-Aspartate => 4-Phospho-L-aspartate. ATP + L-Aspartate <=> ADP + 4-Phospho-L-aspartate (R00480, EC 2.7.2.4). Catalysed by aspartate kinase: Nwat_0795, Nwat_2002.
Step 2: 4-Phospho-L-aspartate => L-Aspartate 4-semialdehyde. L-Aspartate 4-semialdehyde + Orthophosphate + NADP+ <=> 4-Phospho-L-aspartate + NADPH + H+ (R02291, EC 1.2.1.11). Catalysed by aspartate-semialdehyde dehydrogenase: Nwat_2017.
Step 3: L-Aspartate 4-semialdehyde => L-2,4-Diaminobutanoate. L-Glutamate + L-Aspartate 4-semialdehyde <=> 2-Oxoglutarate + L-2,4-Diaminobutanoate (R06977, EC 2.6.1.76). Catalysed by diaminobutyrate-2-oxoglutarate transaminase: Nwat_1572.
Step 4: L-2,4-Diaminobutanoate => N(gamma)-Acetyldiaminobutyrate. L-2,4-Diaminobutanoate + Acetyl-CoA <=> N(gamma)-Acetyldiaminobutyrate + CoA (R06978, EC 2.3.1.178). Catalysed by L-2,4-diaminobutyric acid acetyltransferase: Nwat_1571.
Step 5: N(gamma)-Acetyldiaminobutyrate => Ectoine. N(gamma)-Acetyldiaminobutyrate <=> H2O + Ectoine (R06979, EC 4.2.1.108). Catalysed by L-ectoine synthase: Nwat_2003.

[Reaction sequence 2]
Step 1: 3-Phospho-D-glycerate <=> 3-Phosphonooxypyruvate. 3-Phospho-D-glycerate + NAD+ <=> 3-Phosphonooxypyruvate + NADH + H+ (R01513, EC 1.1.1.95). Catalysed by D-3-phosphoglycerate dehydrogenase / 2-oxoglutarate reductase: Nwat_0173.
Step 2: 3-Phosphonooxypyruvate <=> O-Phospho-L-serine. O-Phospho-L-serine + 2-Oxoglutarate <=> 3-Phosphonooxypyruvate + L-Glutamate (R04173, EC 2.6.1.52). Catalysed by phosphoserine aminotransferase: Nwat_0172.
Step 3: O-Phospho-L-serine => L-Serine. O-Phospho-L-serine + H2O <=> L-Serine + Orthophosphate (R00582, EC 3.1.3.3). Catalysed by phosphoserine phosphatase: Nwat_0630.

[Reaction sequence 3]
Step 1: Glycine + Lipoylprotein <=> [Protein]-S8-aminomethyldihydrolipoyllysine + CO2 (R03425, EC 1.4.4.2). Catalysed by glycine cleavage system P protein (glycine dehydrogenase) subunit 1: Nwat_0775; glycine cleavage system P protein (glycine dehydrogenase) subunit 2: Nwat_0574.
Step 2: [Protein]-S8-aminomethyldihydrolipoyllysine + Tetrahydrofolate <=> Dihydrolipoylprotein + 5,10-Methylenetetrahydrofolate + Ammonia (R04125, EC 2.1.2.10). Catalysed by glycine cleavage system T protein (aminomethyltransferase): Nwat_2590.
Step 3: Dihydrolipoylprotein => Lipoylprotein. Dihydrolipoylprotein + NAD+ <=> Lipoylprotein + NADH + H+ (R03815, EC 1.8.1.4). Catalysed by dihydrolipoyl dehydrogenase: Nwat_0097, Nwat_0980, Nwat_1144.
Step 4: From the substrate of step 2: Glycine + Tetrahydrofolate => Ammonia + 5,10-Methylenetetrahydrofolate. Glycine + Tetrahydrofolate + NAD+ <=> 5,10-Methylenetetrahydrofolate + Ammonia + CO2 + NADH + H+ (R01221, EC 1.4.1.27). Catalysed by glycine cleavage system P protein (glycine dehydrogenase) subunit 1: Nwat_0775; glycine cleavage system P protein (glycine dehydrogenase) subunit 2: Nwat_0574; dihydrolipoyl dehydrogenase: Nwat_0097, Nwat_0980, Nwat_1144; glycine cleavage system T protein (aminomethyltransferase): Nwat_2590; glycine cleavage system H protein: Nwat_0774.

[Reaction sequence 4 (genes listed for only part of it)]
Step 1: L-Aspartate => 4-Phospho-L-aspartate. Reaction R00480 (Nwat_0795, Nwat_2002), as in step 1 of reaction sequence 1.
Step 2: 4-Phospho-L-aspartate => L-Aspartate 4-semialdehyde. Reaction R02291 (Nwat_2017), as in step 2 of reaction sequence 1.
Step 3: L-Aspartate 4-semialdehyde <=> L-Homoserine. L-Homoserine + NAD+ <=> L-Aspartate 4-semialdehyde + NADH + H+ (R01773, EC 1.1.1.3). Catalysed by homoserine dehydrogenase: Nwat_0680. Alternatively: L-Homoserine + NADP+ <=> L-Aspartate 4-semialdehyde + NADPH + H+ (R01775, EC 1.1.1.3). Catalysed by homoserine dehydrogenase: Nwat_0680.
Step 4: L-Homoserine => O-Phospho-L-homoserine. Reaction R01771. No gene is listed for this step.
Step 5: O-Phospho-L-homoserine => L-Threonine. O-Phospho-L-homoserine + H2O <=> L-Threonine + Orthophosphate (R01466, EC 4.2.3.1). Catalysed by threonine synthase: Nwat_0681.

[Further reactions]
Glycine <=> L-Serine. 5,10-Methylenetetrahydrofolate + Glycine + H2O <=> Tetrahydrofolate + L-Serine (R00945, EC 2.1.2.1). Catalysed by glycine hydroxymethyltransferase: Nwat_1071.
L-Serine => Pyruvate. L-Serine <=> Pyruvate + Ammonia (R00220, EC 4.3.1.19). Catalysed by threonine dehydratase: Nwat_0450.
Ectoine => 5-Hydroxyectoine. Ectoine + 2-Oxoglutarate + Oxygen <=> 5-Hydroxyectoine + Succinate + CO2 (R08050, EC 1.14.11.55). Catalysed by ectoine hydroxylase: Nwat_1573.
L-Threonine <=> Glycine. L-Threonine <=> Glycine + Acetaldehyde (R00751, EC 4.1.2.48). Catalysed by threonine aldolase: Nwat_0512.
Glycine <=> Glyoxylate. Glycine + 2-Oxoglutarate <=> Glyoxylate + L-Glutamate (R00372, EC 2.6.1.44). Catalysed by alanine-glyoxylate transaminase / serine-glyoxylate transaminase / serine-pyruvate transaminase: Nwat_0960.
Glycine <=> L-Allothreonine. L-Allothreonine <=> Glycine + Acetaldehyde (R06171, EC 4.1.2.48). Catalysed by threonine aldolase: Nwat_0512.
L-Threonine => 2-Oxobutanoate. L-Threonine <=> 2-Oxobutanoate + Ammonia (R00996, EC 4.3.1.19). Catalysed by threonine dehydratase: Nwat_0450.
L-Serine <=> Hydroxypyruvate. L-Serine + Pyruvate <=> Hydroxypyruvate + L-Alanine (R00585, EC 2.6.1.51). Catalysed by alanine-glyoxylate transaminase / serine-glyoxylate transaminase / serine-pyruvate transaminase: Nwat_0960.
L-Serine <=> Glycine. L-Serine + Glyoxylate <=> Hydroxypyruvate + Glycine (R00588, EC 2.6.1.45). Catalysed by alanine-glyoxylate transaminase / serine-glyoxylate transaminase / serine-pyruvate transaminase: Nwat_0960.
L-Serine => Phosphatidylserine. CDP-diacylglycerol + L-Serine <=> CMP + Phosphatidylserine (R01800, EC 2.7.8.8). Catalysed by CDP-diacylglycerol---serine O-phosphatidyltransferase: Nwat_0617.
L-Serine => L-Tryptophan. L-Serine + Indoleglycerol phosphate <=> L-Tryptophan + D-Glyceraldehyde 3-phosphate + H2O (R02722, EC 4.2.1.20). Catalysed by tryptophan synthase alpha chain: Nwat_2010; tryptophan synthase beta chain: Nwat_2011.
D-Glycerate <=> Hydroxypyruvate. D-Glycerate + NAD+ <=> Hydroxypyruvate + NADH + H+ (R01388, EC 1.1.1.29). Catalysed by glycerate dehydrogenase: Nwat_1067.
D-Glycerate => 3-Phospho-D-glycerate. ATP + D-Glycerate <=> ADP + 3-Phospho-D-glycerate (R01514, EC 2.7.1.31). Catalysed by D-glycerate 3-kinase: Nwat_2605.
2-Phospho-D-glycerate <=> 3-Phospho-D-glycerate (R01518, EC 5.4.2.11, 5.4.2.12). Catalysed by 2,3-bisphosphoglycerate-dependent phosphoglycerate mutase: Nwat_1686; 2,3-bisphosphoglycerate-independent phosphoglycerate mutase: Nwat_0029.

Name of this pathway: Glycine, serine and threonine metabolism - Nitrosococcus watsonii
KEGG pathway nwa00260
Class: Metabolism > Amino acid metabolism

[Modules complete in this genome]
Serine biosynthesis, glycerate-3P => serine (M00020)
Ectoine biosynthesis, aspartate => ectoine (M00033)
Glycine cleavage system (M00621)
